EMBL GEMs Leptospira biflexa serovar Patoc strain Patoc 1 Paris: Exchange and demand reactions
Organism: Leptospira biflexa serovar Patoc strain Patoc 1 Paris
133 reactions.

Boundary reactions, extracellular space, both ways: H2O; H+; 2-Phosphoglycolate; 3,4-Dihydroxybenzoate; L-Leucine; 4-Hydroxybenzoate; Chloride; Dextrin; L-Arabinose; L Arabinitol; Acetaldehyde; Acetate; Choline; Phosphate; Ammonium; D-Alanyl-D-alanine; L-Asparagine; D-Alanine; Cys-Gly; N-Acetyl-D-glucosamine(anhydrous)N-Acetylmuramic acid; Fe3+; L-Lysine; Ornithine; L-Aspartate; Arsenite; Arsenate; Potassium; L-Proline; Methanol; R R 2 3 Butanediol; Butanol; Butyrate (n-C4:0); Calcium; 1,5-Diaminopentane; Choline sulfate; Magnesium; Mn2+; Co2+; Zinc; Succinate; Formate; Oxalate; CO2; Cu2+; O2; L-Glutamate; Dodecanoate (n-C12:0); 2-3-dihydroxybenzoylserine trimer-Fe-III; Ethanolamine; Ethanol; H2; Fe2+; Enterochelin; D-Fructose; D-Glucose 1-phosphate; Sn-Glycero-3-phosphoethanolamine; Glycerophosphoglycerol; Alpha-D-Galactose 1-phosphate; D-Galactose; D-Galactarate; Reduced glutathione; D-Gluconate; D-Glucarate; D-Glucuronate; Glycerol 3-phosphate; D-Glyceraldehyde; Glycerol; 4-Amino-4-deoxy-L-arabinose modified core oligosaccharide lipid A (G. metallireducens, variant 1); Oxidized glutathione; Hydrogen peroxide; Guanine; Hydrogen sulfide; Hexanesulfonate; 4-Hydroxyphenylacetate; Hypoxanthine; Taurine; Isobutyrate; L-Isoleucine; Myo-Inositol; KDO(2)-lipid IV(A); Lactose; KDO(2)-lipid (A); Maltoheptaose; Two linked disacharide pentapeptide murein units (uncrosslinked, middle of chain); Two disacharide linked murein units, pentapeptide crosslinked tetrapeptide (A2pm->D-ala) (middle of chain); Two disacharide linked murein units, pentapeptide corsslinked tripeptide (A2pm->A2pm) (middle of chain); Three linked disacharide pentapeptide murein units (uncrosslinked, middle of chain); Three disacharide linked murein units (pentapeptide crosslinked tetrapeptide (A2pm->D-ala) tetrapeptide corsslinked tetrapeptide (A2pm->D-ala)) (middle of chain); Melibiose; Molybdate; Undecaprenyl-diphospho-N-acetylmuramoyl-(N-acetylglucosamine)-L-ala-D-glu-meso-2,6-diaminopimeloyl-D-ala-D-ala; Undecaprenyl diphosphate; Nitrous oxide; NMN; Nitrite; N Ribosylnicotinamide C11H15N2O5; Nitrate; Nitric oxide; Undecaprenyl diphosphate galactose-rhamnose-mannose-abequose-acetyl; Phenylacetic acid; Propionate (n-C3:0); 1-Propanol; L-Prolinylglycine; Putrescine; Pyridoxamine; Pyridoxine; Pyruvate; Sulfate; L-Valine; Spermidine; Urea; D-Sorbitol; Sulfite; Sulfur; Sucrose; D-tartrate; Thiamin; Trimethylamine; Trimethylamine N-oxide; Toluene; Trehalose; Thiosulfate; Tetradecenoate (n-C14:1); Undecaprenyl phosphate; Xanthosine; D-Xylose.

Boundary reactions, cytosol, leaves the system: 2-Octaprenyl-6-hydroxyphenol; 4-Hydroxy-benzyl alcohol; 5'-deoxyribose; Heme O; Molybdate; Molybdopterin cytosine dinucleotide; Siroheme.